(R)-pantothenate biosynthesis in Dictyostelium discoideum

Class: Cofactor biosynthesis. Proteins placed by automatic annotation (unreviewed entries).

Sub-pathway: (R)-pantoate from 3-methyl-2-oxobutanoate
Step 1 of 2: 3-methyl-2-oxobutanoate hydroxymethyltransferase (EC 2.1.2.11). Genes: DDB_G0286637 (Q54LH3)
  (6R)-5,10-methylene-5,6,7,8-tetrahydrofolate + 3-methyl-2-oxobutanoate + H2O = 2-dehydropantoate + (6S)-5,6,7,8-tetrahydrofolate [RHEA:11824]
